S-adenosylmethioninamine biosynthesis in Sclerurus mexicanus

Class: Amine and polyamine biosynthesis. Proteins placed by automatic annotation (unreviewed entries).

Sub-pathway: S-adenosylmethioninamine from S-adenosyl-L-methionine
Step 1 of 1: adenosylmethionine decarboxylase (EC 4.1.1.50). Genes: Amd1 (SCLMEX_R00788, A0A7K8WD69)
  S-adenosyl-L-methionine + H(+) = S-adenosyl 3-(methylsulfanyl)propylamine + CO2 [RHEA:15981]
